One subsystem of KBase model GCF_000020565.1, a genome-scale metabolic model of Candidatus Amoebophilus asiaticus 5a2: 3 reactions and 1 gene.
The model file names no subsystems; reactions are grouped by the subsystem or pathway that their identifiers have in BiGG, VMH, KEGG or MetaCyc, so a group may be only a fragment of its pathway.

- 3-Hydroxypropanoyl-CoA ⇌ H2O + Acrylyl-CoA in the cytosol. 3-Hydroxypropionyl-CoA hydro-lyase (EC 4.2.1.116, 4.2.1.17), encoded by AASI_RS01655.
- L-Aspartate + H+ → CO2 + beta-Alanine in the cytosol. L-aspartate 1-carboxy-lyase (beta-alanine-forming) (EC 4.1.1.11, 4.1.1.15), no gene assigned.
- ATP + beta-Alanine + Pantoate → PPi + AMP + 2 H+ + PAN in the cytosol. (R)-Pantoate:beta-alanine ligase (AMP-forming) (EC 6.3.2.1), no gene assigned.

Subsystem: beta-Alanine metabolism